# RNA processing > RNA 3'-end processing > mRNA polyadenylation > Cleavage Factor I (CF-Im) complex > component CPFS6/CFIm68

Organism: Salvia bowleyana
Source: MapMan bin assignment (PLAZA 5.0)

Genes assigned to this bin (1):
- SalBow2G0913

Identifier: 16.3.1.4.2
Parent bin: RNA processing > RNA 3'-end processing > mRNA polyadenylation > Cleavage Factor I (CF-Im) complex
